Lipoprotein biosynthesis (signal peptide cleavage) in Tepidimonas taiwanensis

Class: Protein modification. Proteins placed by automatic annotation (unreviewed entries).

Other members. Genes: lspA (Ttaiw_02295, A0A554X0N1)
